DNA replication in Ceratocystis platani

Class: Genetic information processing. Proteins placed by automatic annotation (unreviewed entries).

Member: ribonucleoside-diphosphate reductase (EC 1.17.4.1). Genes: rnr-1 (CFO_g5212, A0A0F8CNY3)
  a 2'-deoxyribonucleoside 5'-diphosphate + [thioredoxin]-disulfide + H2O = a ribonucleoside 5'-diphosphate + [thioredoxin]-dithiol [RHEA:23252]
